L-methionine biosynthesis via de novo pathway in Aquitalea magnusonii

Class: Amino-acid biosynthesis. Proteins placed by automatic annotation (unreviewed entries).

Sub-pathway: L-homoserine from L-aspartate
Step 1 of 3: aspartate kinase (EC 2.7.2.4). Genes: DFR38_108111 (A0A318K3S7), DLM_0221 (A0A3G9GCT3)
  L-aspartate + ATP = 4-phospho-L-aspartate + ADP [RHEA:23776]
Step 2 of 3: aspartate-semialdehyde dehydrogenase (EC 1.2.1.11). Genes: asd (DFR38_11122, A0A318JC20), asd (DLM_2462, A0A3G9GHG7)
  L-aspartate 4-semialdehyde + phosphate + NADP(+) = 4-phospho-L-aspartate + NADPH + H(+) [RHEA:24284]

Sub-pathway: O-succinyl-L-homoserine from L-homoserine
Step 1 of 1: homoserine O-succinyltransferase (EC 2.3.1.46). Genes: metXS (DFR38_11085, A0A318JCG2), metXS (DLM_3557, A0A3G9GJW4)
  L-homoserine + succinyl-CoA = O-succinyl-L-homoserine + CoA [RHEA:22008]

Sub-pathway: L-homocysteine from O-succinyl-L-homoserine
Step 1 of 1. Genes: metZ (DFR38_102207, A0A318K804), metZ (DLM_1057, A0A3G9GGC4)
  O-succinyl-L-homoserine + hydrogen sulfide = L-homocysteine + succinate [RHEA:27826]

Sub-pathway: L-methionine from L-homocysteine (MetE route)
Step 1 of 1: 5-methyltetrahydropteroyltriglutamate--homocysteine S-methyltransferase (EC 2.1.1.14). Genes: metE (DFR38_115109, A0A318J9R7), metE (DLM_3086, A0A3G9GH31)
  5-methyltetrahydropteroyltri-L-glutamate + L-homocysteine = tetrahydropteroyltri-L-glutamate + L-methionine [RHEA:21196]

Sub-pathway: L-methionine from L-homocysteine (MetH route)
Step 1 of 1: methionine synthase (EC 2.1.1.13). Genes: DFR38_109166 (A0A318JG92), DLM_3861 (A0A3G9GHV3)
  (6S)-5-methyl-5,6,7,8-tetrahydrofolate + L-homocysteine = (6S)-5,6,7,8-tetrahydrofolate + L-methionine [RHEA:11172]

Not placed at a step:
Other members. Genes: DFR38_108149 (A0A318JU82), DLM_0184 (A0A3G9GE30)
